Pathway: Methane metabolism - Janibacter melonis
KEGG pathway jme00680
Organism: Janibacter melonis (Prokaryotes > Bacteria > Actinomycetota > Janibacter)
The steps and any description are KEGG's general ones. This genome's genes are matched to them by orthology.
Class: Metabolism > Energy metabolism

Methane is metabolized principally by methanotrophs and methanogens in the global carbon cycle. Methanotrophs consume methane as the only source of carbon, while methanogens produce methane as a metabolic byproduct. Methylotrophs, which are microorganisms that can obtain energy for growth by oxidizing one-carbon compounds, such as methanol and methane, are situated between methanotrophs and methanogens. Methanogens can obtain energy for growth by converting a limited number of substrates to methane under anaerobic conditions. Three types of methanogenic pathways are known: CO2 to methane, methanol to methane, and acetate to methane. Methanogens use 2-mercaptoethanesulfonate (CoM; coenzyme M) as the terminal methyl carrier in methanogenesis and have four enzymes for CoM biosynthesis. Coenzyme B-Coenzyme M heterodisulfide reductase (Hdr), requiring for the final reaction steps of methanogenic pathway, is divided into two types: cytoplasmic HdrABC in most methanogens and membrane-bound HdrED in Methanosarcina species. In methanotrophs and methyltrophs methane is oxidized to form formaldehyde, which is at the diverging point for further oxidation to CO2 for energy source and assimilation for biosynthesis. There are three pathways that convert formaldehyde to C2 or C3 compounds: serine pathway, ribulose monophosphate pathway, and xylulose monophosphate pathway. The first two pathways are found in prokaryotes and the third is found in yeast. As a special case of methylotrophs, various amines can be used as carbon sources in trimethylamine metabolism.

Serine biosynthesis, glycerate-3P => serine (module M00020, complete in this genome):
Step 1: 3-Phospho-D-glycerate => 3-Phosphonooxypyruvate. 3-Phospho-D-glycerate + NAD+ <=> 3-Phosphonooxypyruvate + NADH + H+ (R01513, EC 1.1.1.95). Catalysed by D-3-phosphoglycerate dehydrogenase / 2-oxoglutarate reductase: serA (EEW87_003310).
Step 2: 3-Phosphonooxypyruvate => O-Phospho-L-serine. O-Phospho-L-serine + 2-Oxoglutarate <=> 3-Phosphonooxypyruvate + L-Glutamate (R04173, EC 2.6.1.52). Catalysed by phosphoserine aminotransferase: EEW87_013070.
Step 3: O-Phospho-L-serine => L-Serine. O-Phospho-L-serine + H2O <=> L-Serine + Orthophosphate (R00582, EC 3.1.3.3). Catalysed by phosphoserine phosphatase: serB (EEW87_007200).

Formaldehyde assimilation, serine pathway (module M00346, partly present):
Step 1: Glycine => L-Serine. 5,10-Methylenetetrahydrofolate + Glycine + H2O <=> Tetrahydrofolate + L-Serine (R00945, EC 2.1.2.1). Catalysed by glycine hydroxymethyltransferase: EEW87_010610.
Step 2: L-Serine => Hydroxypyruvate. Reaction R00588. No gene is listed for this step.
Step 3: Hydroxypyruvate => D-Glycerate. Reaction R01388. No gene is listed for this step.
Step 4: D-Glycerate => 2-Phospho-D-glycerate. Reaction R08572. No gene is listed for this step.
Step 5: 2-Phospho-D-glycerate <=> Phosphoenolpyruvate. 2-Phospho-D-glycerate <=> Phosphoenolpyruvate + H2O (R00658, EC 4.2.1.11). Catalysed by enolase 1/2/3: EEW87_003080.
Step 6: Phosphoenolpyruvate => Oxaloacetate. Orthophosphate + Oxaloacetate <=> H2O + Phosphoenolpyruvate + CO2 (R00345, EC 4.1.1.31). Catalysed by phosphoenolpyruvate carboxylase: EEW87_000805.
Step 7: Oxaloacetate => (S)-Malate. (S)-Malate + NAD+ <=> Oxaloacetate + NADH + H+ (R00342, EC 1.1.1.37). Catalysed by malate dehydrogenase: EEW87_003540.
Step 8: (S)-Malate => L-Malyl-CoA. Reaction R01256. No gene is listed for this step.
Step 9: L-Malyl-CoA => Glyoxylate. L-Malyl-CoA <=> Acetyl-CoA + Glyoxylate (R00473, EC 4.1.3.24). Catalysed by malyl-CoA/(S)-citramalyl-CoA lyase: EEW87_011295.
Step 10: Glyoxylate => Glycine. Reaction R00588. No gene is listed for this step.

Further reactions:
  Acetate <=> Acetyl-CoA. ATP + Acetate + CoA <=> AMP + Diphosphate + Acetyl-CoA (R00235, EC 6.2.1.1). Catalysed by acetyl-CoA synthetase: acs (EEW87_002305).
  (2S)-Lactyl-2-diphospho-5'-guanosine + 7,8-Didemethyl-8-hydroxy-5-deazariboflavin => Coenzyme F420-0. 7,8-Didemethyl-8-hydroxy-5-deazariboflavin + (2S)-Lactyl-2-diphospho-5'-guanosine <=> Coenzyme F420-0 + GMP (R09398, EC 2.7.8.28). Catalysed by LPPG:FO 2-phospho-L-lactate transferase: EEW87_003975.
  (2R)-3-Sulfolactate => 3-Sulfopyruvate. (2R)-3-Sulfolactate + NAD+ <=> 3-Sulfopyruvate + NADH + H+ (R07136, EC 1.1.1.37). Catalysed by malate dehydrogenase: EEW87_003540.
  Glycerone phosphate <=> D-Fructose 1,6-bisphosphate. D-Fructose 1,6-bisphosphate <=> Glycerone phosphate + D-Glyceraldehyde 3-phosphate (R01068, EC 4.1.2.13). Catalysed by fructose-bisphosphate aldolase, class II: EEW87_000415, fbaA (EEW87_014010).
  D-Fructose 1,6-bisphosphate => D-Fructose 6-phosphate. D-Fructose 1,6-bisphosphate + H2O <=> D-Fructose 6-phosphate + Orthophosphate (R00762, EC 3.1.3.11). Catalysed by fructose-1,6-bisphosphatase II: glpX (EEW87_011625).
  L-Serine => 5,10-Methylenetetrahydromethanopterin. L-Serine + 5,6,7,8-Tetrahydromethanopterin <=> 5,10-Methylenetetrahydromethanopterin + Glycine + H2O (R09099, EC 2.1.2.1). Catalysed by glycine hydroxymethyltransferase: EEW87_010610.
  2-Phospho-D-glycerate <=> 3-Phospho-D-glycerate (R01518, EC 5.4.2.11). Catalysed by 2,3-bisphosphoglycerate-dependent phosphoglycerate mutase: EEW87_013520; 2,3-bisphosphoglycerate-dependent phosphoglycerate mutase: EEW87_009490.
  Enolpyruvoyl-2-diphospho-5'-guanosine + 7,8-Didemethyl-8-hydroxy-5-deazariboflavin => Dehydro coenzyme F420-0. Enolpyruvoyl-2-diphospho-5'-guanosine + 7,8-Didemethyl-8-hydroxy-5-deazariboflavin <=> GMP + Dehydro coenzyme F420-0 (R12648, EC 2.7.8.28). Catalysed by LPPG:FO 2-phospho-L-lactate transferase: EEW87_003975.
  Formate => CO2. Formate + NAD+ <=> H+ + CO2 + NADH (R00519, EC 1.17.1.9). Catalysed by formate dehydrogenase major subunit: EEW87_014335, EEW87_014340; formate dehydrogenase iron-sulfur subunit: EEW87_014345.

Modules complete in this genome:
  Serine biosynthesis, glycerate-3P => serine (M00020)
